A KEGG organism pathway
Organism: Pantoea anthophila (Prokaryotes > Bacteria > Enterobacteria > Pantoea)
Projected from a reference pathway through KEGG orthologs, so not all of it need apply to this organism.
Only part of this genome's gene assignments is listed here.

## Reaction sequence 1
1) Choline => Betaine aldehyde. Choline + Acceptor <=> Betaine aldehyde + Reduced acceptor (R01025, EC 1.1.99.1). Catalysed by choline dehydrogenase: betA (OJ965_10525).
2) Betaine aldehyde => Betaine. Betaine aldehyde + NAD+ + H2O <=> Betaine + NADH + 2 H+ (R02565, EC 1.2.1.8). Catalysed by betaine-aldehyde dehydrogenase: betB (OJ965_10530). Alternatively: Betaine aldehyde + NADP+ + H2O <=> Betaine + NADPH + 2 H+ (R02566, EC 1.2.1.8). Catalysed by betaine-aldehyde dehydrogenase: betB.

## Reaction sequence 2 (genes listed for only part of it)
1) Tetrahydrofolate <=> 5,10-Methylenetetrahydrofolate. 5,10-Methylenetetrahydrofolate + Glycine + H2O <=> Tetrahydrofolate + L-Serine (R00945, EC 2.1.2.1). Catalysed by glycine hydroxymethyltransferase: OJ965_07300.
2) 5,10-Methylenetetrahydrofolate <=> 5,10-Methenyltetrahydrofolate. 5,10-Methylenetetrahydrofolate + NADP+ <=> 5,10-Methenyltetrahydrofolate + NADPH (R01220, EC 1.5.1.5). Catalysed by methylenetetrahydrofolate dehydrogenase (NADP+) / methenyltetrahydrofolate cyclohydrolase: folD (OJ965_16110).
3) 5,10-Methenyltetrahydrofolate <=> 10-Formyltetrahydrofolate. 5,10-Methenyltetrahydrofolate + H2O <=> 10-Formyltetrahydrofolate + H+ (R01655, EC 3.5.4.9). Catalysed by methylenetetrahydrofolate dehydrogenase (NADP+) / methenyltetrahydrofolate cyclohydrolase: folD.
4) 10-Formyltetrahydrofolate <=> Tetrahydrofolate. Reaction R00943.

## Further reactions
- L-Methionine => S-Adenosyl-L-methionine. Orthophosphate + Diphosphate + S-Adenosyl-L-methionine <=> ATP + L-Methionine + H2O (R00177, EC 2.5.1.6). Catalysed by S-adenosylmethionine synthetase: metK (OJ965_06110).
- 5-Methyltetrahydrofolate <=> Tetrahydrofolate. 5-Methyltetrahydrofolate + L-Homocysteine <=> Tetrahydrofolate + L-Methionine (R00946, EC 2.1.1.13). Catalysed by 5-methyltetrahydrofolate--homocysteine methyltransferase: metH (OJ965_19665).
- Tetrahydrofolate <=> 5,10-Methylenetetrahydrofolate. [Protein]-S8-aminomethyldihydrolipoyllysine + Tetrahydrofolate <=> Dihydrolipoylprotein + 5,10-Methylenetetrahydrofolate + Ammonia (R04125, EC 2.1.2.10). Catalysed by glycine cleavage system T protein (aminomethyltransferase): gcvT (OJ965_06220).
- 5,10-Methylenetetrahydrofolate <=> Dihydrofolate. dUMP + 5,10-Methylenetetrahydrofolate <=> Dihydrofolate + dTMP (R02101, EC 2.1.1.45). Catalysed by thymidylate synthase: thyA (OJ965_06360).
- Dihydrofolate <=> Tetrahydrofolate. Tetrahydrofolate + NAD+ <=> Dihydrofolate + NADH + H+ (R00936, EC 1.5.1.3). Catalysed by dihydrofolate reductase: folA (OJ965_17890).
- Dihydrofolate <=> Tetrahydrofolate. Tetrahydrofolate + NADP+ <=> Dihydrofolate + NADPH + H+ (R00939, EC 1.5.1.3). Catalysed by dihydrofolate reductase: folA.
- 5,10-Methylenetetrahydrofolate => 5-Methyltetrahydrofolate. 5-Methyltetrahydrofolate + NAD+ <=> 5,10-Methylenetetrahydrofolate + NADH + H+ (R07168, EC 1.5.1.54). Catalysed by methylenetetrahydrofolate reductase (NADH): metF (OJ965_03420).
- 5,10-Methenyltetrahydrofolate => Folinic acid. Folinic acid <=> 5,10-Methenyltetrahydrofolate + H2O (R02300, EC 2.1.2.10). Catalysed by glycine cleavage system T protein (aminomethyltransferase): gcvT.
- Folinic acid => 5,10-Methenyltetrahydrofolate. ATP + Folinic acid + H+ <=> ADP + Orthophosphate + 5,10-Methenyltetrahydrofolate (R02301, EC 6.3.3.2). Catalysed by 5-formyltetrahydrofolate cyclo-ligase: OJ965_06185.
- 5,10-Methenyltetrahydrofolate => Tetrahydrofolate. 5'-Phosphoribosylglycinamide + 5,10-Methenyltetrahydrofolate + H2O <=> 5'-Phosphoribosyl-N-formylglycinamide + Tetrahydrofolate (R04326, EC 2.1.2.2). Catalysed by phosphoribosylglycinamide formyltransferase 1: purN (OJ965_07500).
- 10-Formyltetrahydrofolate => Tetrahydrofolate. 10-Formyltetrahydrofolate + H2O <=> Formate + Tetrahydrofolate (R00944, EC 3.5.1.10). Catalysed by formyltetrahydrofolate deformylase: purU (OJ965_10885).
- 10-Formyltetrahydrofolate <=> Tetrahydrofolate. 10-Formyltetrahydrofolate + 5'-Phosphoribosylglycinamide <=> Tetrahydrofolate + 5'-Phosphoribosyl-N-formylglycinamide (R04325, EC 2.1.2.2). Catalysed by phosphoribosylglycinamide formyltransferase 1: purN.
- 10-Formyltetrahydrofolate <=> Tetrahydrofolate. 10-Formyltetrahydrofolate + 1-(5'-Phosphoribosyl)-5-amino-4-imidazolecarboxamide <=> Tetrahydrofolate + 1-(5'-Phosphoribosyl)-5-formamido-4-imidazolecarboxamide (R04560, EC 2.1.2.3). Catalysed by phosphoribosylaminoimidazolecarboxamide formyltransferase / IMP cyclohydrolase: purH (OJ965_19715).
- L-Homocysteine => L-Methionine. S-Methyl-L-methionine + L-Homocysteine <=> 2 L-Methionine (R11063, EC 2.1.1.10). Catalysed by homocysteine S-methyltransferase: mmuM (OJ965_06985).
- Folate => Tetrahydrofolate. Tetrahydrofolate + 2 NAD+ <=> Folate + 2 NADH + 2 H+ (R00937, EC 1.5.1.3). Catalysed by dihydrofolate reductase: folA.
- Folate => Tetrahydrofolate. Tetrahydrofolate + 2 NADP+ <=> Folate + 2 NADPH + 2 H+ (R00940, EC 1.5.1.3). Catalysed by dihydrofolate reductase: folA.
- Folate <=> Dihydrofolate. Dihydrofolate + NAD+ <=> Folate + NADH + H+ (R02235, EC 1.5.1.3). Catalysed by dihydrofolate reductase: folA.
- Folate <=> Dihydrofolate. Dihydrofolate + NADP+ <=> Folate + NADPH + H+ (R02236, EC 1.5.1.3). Catalysed by dihydrofolate reductase: folA.

## Other genes on the map
- gcvP (OJ965_06230): aminomethyl-transferring glycine dehydrogenase [K00281; EC 1.4.4.2]
- lpdA (OJ965_17585): dihydrolipoyl dehydrogenase [K00382; EC 1.8.1.4]
- gcvH (OJ965_06225): glycine cleavage system H protein [K02437]

The pathway described above: One carbon pool by folate - Pantoea anthophila
KEGG pathway pano00670
Class: Metabolism > Metabolism of cofactors and vitamins

## Modules complete in this genome
- Tetrahydrofolate biosynthesis, GTP => THF (M00126)
- Betaine biosynthesis, choline => betaine (M00555)
- Glycine cleavage system (M00621)
